Organism: Dickeya aquatica. Proteins placed by automatic annotation (unreviewed entries).

Member: UDP-N-acetylglucosamine diphosphorylase (EC 2.7.7.23); glucosamine-1-phosphate N-acetyltransferase (EC 2.3.1.157). Genes: glmU (DAQ1742_04475, A0A375AHR3)
  N-acetyl-alpha-D-glucosamine 1-phosphate + UTP + H(+) = UDP-N-acetyl-alpha-D-glucosamine + diphosphate [RHEA:13509]
  alpha-D-glucosamine 1-phosphate + acetyl-CoA = N-acetyl-alpha-D-glucosamine 1-phosphate + CoA + H(+) [RHEA:13725]

Pathway: LPS lipid A biosynthesis (bacterial outer membrane biogenesis) in Dickeya aquatica.
